L-arginine biosynthesis in Helicobacter mehlei

Class: Amino-acid biosynthesis. Proteins placed by automatic annotation (unreviewed entries).

Sub-pathway: carbamoyl phosphate from bicarbonate
Step 1 of 1: carbamoyl-phosphate synthase (glutamine-hydrolyzing) (EC 6.3.5.5). Genes: carA (FNE76_03930, A0A553UWY7)
  hydrogencarbonate + L-glutamine + 2 ATP + H2O = carbamoyl phosphate + L-glutamate + 2 ADP + phosphate + 2 H(+) [RHEA:18633]
  L-glutamine + H2O = L-glutamate + NH4(+) [RHEA:15889]
